# Histidine metabolism - Stenotrophomonas muris
KEGG pathway smud00340
Organism: Stenotrophomonas muris (Prokaryotes > Bacteria > other Gammaproteobacteria > Stenotrophomonas)
Genes are placed on KEGG's reference pathway by orthology. The organism may not use every step.
Only part of this genome's gene assignments is listed here.
Class: Metabolism > Amino acid metabolism

Histidine degradation, histidine => N-formiminoglutamate => glutamate (module M00045, partly present)
Step 1: L-Histidine => Urocanate. L-Histidine <=> Urocanate + Ammonia (R01168, EC 4.3.1.3). Catalysed by histidine ammonia-lyase: hutH (ACUVWM_13125).
Step 2: Urocanate => 4-Imidazolone-5-propanoate. 4-Imidazolone-5-propanoate <=> Urocanate + H2O (R02914, EC 4.2.1.49). Catalysed by urocanate hydratase: hutU (ACUVWM_13135).
Step 3: 4-Imidazolone-5-propanoate => N-Formimino-L-glutamate. 4-Imidazolone-5-propanoate + H2O <=> N-Formimino-L-glutamate (R02288, EC 3.5.2.7). Catalysed by imidazolonepropionase: hutI (ACUVWM_13120).
Step 4: N-Formimino-L-glutamate => N-Formyl-L-glutamate. Reaction R02286.
Step 5: N-Formyl-L-glutamate => L-Glutamate. N-Formyl-L-glutamate + H2O <=> Formate + L-Glutamate (R00525, EC 3.5.1.68). Catalysed by N-formylglutamate deformylase: hutG (ACUVWM_13130).

Further reactions
* D-erythro-1-(Imidazol-4-yl)glycerol 3-phosphate => 3-(Imidazol-4-yl)-2-oxopropyl phosphate. D-erythro-1-(Imidazol-4-yl)glycerol 3-phosphate <=> 3-(Imidazol-4-yl)-2-oxopropyl phosphate + H2O (R03457, EC 4.2.1.19). Catalysed by imidazoleglycerol-phosphate dehydratase / histidinol-phosphatase: hisB (ACUVWM_09325).
* L-Histidinol phosphate => L-Histidinol. L-Histidinol phosphate + H2O <=> L-Histidinol + Orthophosphate (R03013, EC 3.1.3.15). Catalysed by imidazoleglycerol-phosphate dehydratase / histidinol-phosphatase: hisB.
* L-Histidinol => L-Histidinal. L-Histidinol + NAD+ <=> L-Histidinal + NADH + H+ (R03012, EC 1.1.1.23). Catalysed by histidinol dehydrogenase: hisD (ACUVWM_09315).
* L-Histidinal => L-Histidine. L-Histidinal + H2O + NAD+ <=> L-Histidine + NADH + H+ (R01163, EC 1.1.1.23). Catalysed by histidinol dehydrogenase: hisD.

Modules complete in this genome
* Histidine biosynthesis, PRPP => histidine (M00026)
